beta-Lactam resistance - Candidatus Woesebacteria bacterium GW2011_GWF1_31_35
KEGG pathway wba01501
Organism: Candidatus Woesebacteria bacterium GW2011_GWF1_31_35 (Prokaryotes > Bacteria > Bacteria incertae sedis > Bacteria candidate phyla)
Projected from a reference pathway through KEGG orthologs, so not all of it need apply to this organism.
Only part of this genome's gene assignments is listed here.
Class: Human Diseases > Drug resistance: antimicrobial

Interactions and regulation (reference wiring, genes placed by orthology):
Key: -> activation, -| inhibition, => induced expression, =| repressed expression, --- binding, -+- dissociation, ..> indirect effect, -/- lost interaction, ... state change.
beta-Lactam antibiotics -| UR17_C0001G0569 [mrdA]

Genes:
UR17_C0001G0569: penicillin-binding protein 2, penicillin-binding protein 2 [K05515; EC 3.4.16.4]
